Hexose metabolism in Jeotgalibacillus campisalis

Class: Carbohydrate metabolism. Proteins placed by automatic annotation (unreviewed entries).

Member: aldose 1-epimerase (EC 5.1.3.3). Genes: KR50_37160 (A0A0C2VH33)
  alpha-D-glucose = beta-D-glucose [RHEA:10264]
